A KEGG organism pathway
Organism: Peterkaempfera bronchialis (Prokaryotes > Bacteria > Actinomycetota > Peterkaempfera)
Derived from the reference map by orthology, which does not show that the pathway is active here.

Reactions:
- 3-Oxo-OPC8-CoA => OPC6-CoA. OPC6-CoA + Acetyl-CoA <=> CoA + 3-Oxo-OPC8-CoA (R07891, EC 2.3.1.16). Catalysed by acetyl-CoA acyltransferase: C7M71_023280, C7M71_018425, C7M71_001160, C7M71_000540.
- 3-Oxo-OPC6-CoA => OPC4-CoA. OPC4-CoA + Acetyl-CoA <=> CoA + 3-Oxo-OPC6-CoA (R07895, EC 2.3.1.16). Catalysed by acetyl-CoA acyltransferase: C7M71_023280, C7M71_018425, C7M71_001160, C7M71_000540.
- 3-Oxo-OPC4-CoA => (+)-7-Isojasmonic acid CoA. (+)-7-Isojasmonic acid CoA + Acetyl-CoA <=> CoA + 3-Oxo-OPC4-CoA (R07899, EC 2.3.1.16). Catalysed by acetyl-CoA acyltransferase: C7M71_023280, C7M71_018425, C7M71_001160, C7M71_000540.

Name of this pathway: alpha-Linolenic acid metabolism - Peterkaempfera bronchialis
KEGG pathway stri00592
Class: Metabolism > Lipid metabolism
